# Base excision repair - Castellaniella sp. MT123
KEGG pathway cast03410
Organism: Castellaniella sp. MT123 (Prokaryotes > Bacteria > Betaproteobacteria > Castellaniella)
Projected from a reference pathway through KEGG orthologs, so not all of it need apply to this organism.
Only part of this genome's gene assignments is listed here.
Class: Genetic Information Processing > Replication and repair

Base excision repair (BER) is the predominant DNA damage repair pathway for the processing of small base lesions, derived from oxidation and alkylation damages. BER is normally defined as DNA repair initiated by lesion-specific DNA glycosylases and completed by either of the two sub-pathways: short-patch BER where only one nucleotide is replaced and long-patch BER where 2-13 nucleotides are replaced. Each sub-pathway of BER relies on the formation of protein complexes that assemble at the site of the DNA lesion and facilitate repair in a coordinated fashion. This process of complex formation appears to provide an increase in specificity and efficiency to the BER pathway, thereby facilitating the maintenance of genome integrity by preventing the accumulation of highly toxic repair intermediates.

## Genes
- polA (ABCV34_02195): DNA polymerase I [K02335; EC 2.7.7.7]
- recJ (ABCV34_05005): single-stranded-DNA-specific exonuclease [K07462; EC 3.1.-.-]
- mutM (ABCV34_09265): formamidopyrimidine-DNA glycosylase [K10563; EC 3.2.2.23, 4.2.99.18]
- nth (ABCV34_08465): endonuclease III [K10773; EC 3.2.2.-, 4.2.99.18]
